Biotin biosynthesis in Micromonospora sagamiensis

Class: Cofactor biosynthesis. Proteins placed by automatic annotation (unreviewed entries).

Sub-pathway: 7,8-diaminononanoate from 8-amino-7-oxononanoate (SAM route)
Step 1 of 1: adenosylmethionine--8-amino-7-oxononanoate transaminase (EC 2.6.1.62). Genes: bioA (JD81_03554, A0A562WIP4)
  (8S)-8-amino-7-oxononanoate + S-adenosyl-L-methionine = S-adenosyl-4-methylsulfanyl-2-oxobutanoate + (7R,8S)-7,8-diammoniononanoate [RHEA:16861]

Sub-pathway: biotin from 7,8-diaminononanoate
Step 1 of 2: dethiobiotin synthase (EC 6.3.3.3). Genes: bioD (JD81_04040, A0A562WJW9)
  (7R,8S)-7,8-diammoniononanoate + CO2 + ATP = (4R,5S)-dethiobiotin + ADP + phosphate + 3 H(+) [RHEA:15805]
Step 2 of 2: biotin synthase (EC 2.8.1.6). Genes: bioB (JD81_04042, A0A562WKS6)
  (4R,5S)-dethiobiotin + (sulfur carrier)-SH + 2 reduced [2Fe-2S]-[ferredoxin] + 2 S-adenosyl-L-methionine = (sulfur carrier)-H + biotin + 2 5'-deoxyadenosine + 2 L-methionine + 2 oxidized [2Fe-2S]-[ferredoxin] [RHEA:22060]
